One subsystem of EMBL GEMs Gemmobacter aquatilis DSM 3857, a genome-scale metabolic model of Gemmobacter aquatilis DSM 3857: 11 reactions and 12 genes.
The model file names no subsystems; reactions are grouped by the subsystem or pathway that their identifiers have in BiGG, VMH, KEGG or MetaCyc, so a group may be only a fragment of its pathway.

1. Glucose 6-phosphate dehydrogenase, EC 1.1.1.49
   D-Glucose 6-phosphate + Nicotinamide adenine dinucleotide phosphate <-> 6-phospho-D-glucono-1,5-lactone + H+ + Nicotinamide adenine dinucleotide phosphate - reduced  (cytosol)
   Genes: WP_091300928.1

2. 6-phosphogluconolactonase, EC 3.1.1.31
   6-phospho-D-glucono-1,5-lactone + H2O -> 6-Phospho-D-gluconate + H+  (cytosol)
   Genes: WP_091300926.1

3. 6-phosphogluconate dehydratase, EC 4.2.1.12
   6-Phospho-D-gluconate -> 2-Dehydro-3-deoxy-D-gluconate 6-phosphate + H2O  (cytosol)
   Genes: WP_091297479.1 or WP_091301342.1

4. 2-dehydro-3-deoxy-phosphogluconate aldolase, EC 4.1.2.55
   2-Dehydro-3-deoxy-D-gluconate 6-phosphate -> Glyceraldehyde 3-phosphate + Pyruvate  (cytosol)
   Genes: WP_091297482.1

5. Transaldolase, EC 2.2.1.2
   Glyceraldehyde 3-phosphate + Sedoheptulose 7-phosphate <-> D-Erythrose 4-phosphate + D-Fructose 6-phosphate  (cytosol)
   Genes: WP_091299679.1

6. Transketolase, EC 2.2.1.1
   D-Erythrose 4-phosphate + D-Xylulose 5-phosphate <-> D-Fructose 6-phosphate + Glyceraldehyde 3-phosphate  (cytosol)
   Genes: WP_091297658.1 or (WP_091303530.1 and WP_091303539.1)

7. Transketolase, EC 2.2.1.1
   Alpha-D-Ribose 5-phosphate + D-Xylulose 5-phosphate <-> Glyceraldehyde 3-phosphate + Sedoheptulose 7-phosphate  (cytosol)
   Genes: WP_091297658.1 or (WP_091303530.1 and WP_091303539.1)

8. Glucose 6 phosphate isomerase, EC 5.3.1.9
   D-Glucose 6-phosphate <-> Beta D glucose 6 phosphate  (cytosol)
   Genes: WP_091300924.1

9. Beta-D-Glucose-6-phosphate NADP+ 1-oxoreductase, EC 1.1.1.49
   Nicotinamide adenine dinucleotide phosphate + Beta D glucose 6 phosphate -> 6-phospho-D-glucono-1,5-lactone + H+ + Nicotinamide adenine dinucleotide phosphate - reduced  (cytosol)
   Genes: WP_091300928.1

10. Ribose-5-phosphate isomerase, EC 5.3.1.6
   Alpha-D-Ribose 5-phosphate <-> D-Ribulose 5-phosphate  (cytosol)
   Genes: WP_091302166.1

11. Ribulose 5-phosphate 3-epimerase, EC 5.1.3.1
   D-Ribulose 5-phosphate <-> D-Xylulose 5-phosphate  (cytosol)
   Genes: WP_091297213.1

Genes: WP_091297482.1, WP_091297479.1, WP_091301342.1, WP_091300928.1, WP_091300924.1, WP_091300926.1, WP_091297213.1, WP_091302166.1, WP_091299679.1, WP_091297658.1, WP_091303530.1, WP_091303539.1

Subsystem: Pentose phosphate pathway